L-proline biosynthesis in Microcella alkalica

Class: Amino-acid biosynthesis. Proteins placed by automatic annotation (unreviewed entries).

Sub-pathway: L-glutamate 5-semialdehyde from L-glutamate
Step 1 of 2: glutamate 5-kinase (EC 2.7.2.11). Genes: proB (FHX53_001130, A0A839EE01)
  L-glutamate + ATP = L-glutamyl 5-phosphate + ADP [RHEA:14877]
Step 2 of 2: glutamate-5-semialdehyde dehydrogenase (EC 1.2.1.41). Genes: proA (FHX53_001131, A0A839E8D5)
  L-glutamate 5-semialdehyde + phosphate + NADP(+) = L-glutamyl 5-phosphate + NADPH + H(+) [RHEA:19541]

Sub-pathway: L-proline from L-glutamate 5-semialdehyde
Step 1 of 1: pyrroline-5-carboxylate reductase (EC 1.5.1.2). Genes: proC (FHX53_002422, A0A839EGW9)
  L-proline + NADP(+) = (S)-1-pyrroline-5-carboxylate + NADPH + 2 H(+) [RHEA:14109]
  L-proline + NAD(+) = (S)-1-pyrroline-5-carboxylate + NADH + 2 H(+) [RHEA:14105]
